Amino acid biosynthesis

Organism: Corchorus capsularis
Source: Plant Reactome R-CCP-5655122; GO: amino acid biosynthetic process (GO:0008652)

Inferred computationally, by protein orthology, from the curated rice pathway; names of forms and residue numbers follow that pathway's proteins.

Part of: Amino acid metabolism
Sub-pathways:
- Alanine biosynthesis III
- Beta-alanine biosynthesis I
- Beta-alanine biosynthesis II
- Beta-alanine biosynthesis III
- Arginine biosynthesis
- Arginine biosynthesis II (acetyl cycle)
- Arginine degradation
- Asparagine biosynthesis
- Asparagine biosynthesis III
- Aspartate biosynthesis I
- Canavanine biosynthesis
- Citrulline biosynthesis
- Cysteine biosynthesis I
- Glutamate biosynthesis I
- Glutamate biosynthesis IV
- Glutamate biosynthesis V
- Glutamine biosynthesis I
- Glycine biosynthesis I
- Histidine biosynthesis I
- Homocysteine biosynthesis
- Homoserine biosynthesis
- Isoleucine biosynthesis from threonine
- Leucine biosynthesis
- Lysine biosynthesis I
- Lysine biosynthesis II
- Lysine biosynthesis VI
- Methionine biosynthesis II
- Ornithine biosynthesis
- Phenylalanine biosynthesis I
- Tryptophan biosynthesis
- Proline biosynthesis I
- Proline biosynthesis V (from arginine)
- Threonine biosynthesis from homoserine
- Valine biosynthesis
- Chorismate biosynthesis
- Glycine betaine biosynthesis III

Participating genes (sub-pathways included) (140): CCACVL1_00486, CCACVL1_00550, CCACVL1_01761, CCACVL1_01942, CCACVL1_02126, CCACVL1_02156, CCACVL1_02544, CCACVL1_02545, CCACVL1_02684, CCACVL1_03182, CCACVL1_03373, CCACVL1_04016, CCACVL1_04477, CCACVL1_04489, CCACVL1_04490, CCACVL1_04645, CCACVL1_04737, CCACVL1_05266, CCACVL1_05274, CCACVL1_05381, CCACVL1_05982, CCACVL1_07057, CCACVL1_07841, CCACVL1_07973, CCACVL1_08006, CCACVL1_08202, CCACVL1_08218, CCACVL1_08321, CCACVL1_08331, CCACVL1_08410, CCACVL1_08616, CCACVL1_08617, CCACVL1_08622, CCACVL1_08702, CCACVL1_08779, CCACVL1_08941, CCACVL1_09202, CCACVL1_09217, CCACVL1_09218, CCACVL1_09873, CCACVL1_10016, CCACVL1_10119, CCACVL1_10160, CCACVL1_10321, CCACVL1_10466, CCACVL1_10482, CCACVL1_10854, CCACVL1_10902, CCACVL1_11028, CCACVL1_11119, CCACVL1_11257, CCACVL1_11351, CCACVL1_11731, CCACVL1_12017, CCACVL1_12132, CCACVL1_12790, CCACVL1_12867, CCACVL1_13206, CCACVL1_13254, CCACVL1_13884, CCACVL1_14266, CCACVL1_14292, CCACVL1_14342, CCACVL1_14361, CCACVL1_14429, CCACVL1_14484, CCACVL1_14495, CCACVL1_14749, CCACVL1_14966, CCACVL1_15117, CCACVL1_15804, CCACVL1_16227, CCACVL1_16276, CCACVL1_16595, CCACVL1_16798, CCACVL1_16805, CCACVL1_16839, CCACVL1_16883, CCACVL1_17214, CCACVL1_17804, CCACVL1_17919, CCACVL1_17965, CCACVL1_18377, CCACVL1_18426, CCACVL1_18707, CCACVL1_18725, CCACVL1_18786, CCACVL1_18787, CCACVL1_18790, CCACVL1_18850, CCACVL1_18987, CCACVL1_18994, CCACVL1_19303, CCACVL1_20057, CCACVL1_20225, CCACVL1_20461, CCACVL1_20608, CCACVL1_20629, CCACVL1_20683, CCACVL1_20740, CCACVL1_21165, CCACVL1_21275, CCACVL1_21333, CCACVL1_21334, CCACVL1_22298, CCACVL1_22913, CCACVL1_23174, CCACVL1_23182, CCACVL1_23386, CCACVL1_23684, CCACVL1_23687, CCACVL1_23688, CCACVL1_23689, CCACVL1_23852, CCACVL1_24177, CCACVL1_24387, CCACVL1_24845, CCACVL1_25558, CCACVL1_26170, CCACVL1_26536, CCACVL1_26577, CCACVL1_26584, CCACVL1_26627, CCACVL1_26775, CCACVL1_26800, CCACVL1_26819, CCACVL1_26873, CCACVL1_26962, CCACVL1_27003, CCACVL1_27030, CCACVL1_27426, CCACVL1_27700, CCACVL1_27751, CCACVL1_27767, CCACVL1_28390, CCACVL1_28920, CCACVL1_29649, CCACVL1_30169, CCACVL1_30950, CCACVL1_31074